# statin pharmacokinetics pathway

Organism: Chlorocebus sabaeus
Source: Rat Genome Database Pathway Ontology annotations
Evidence codes: ISO sequence orthology

The pathway of processing - absorption, distribution, metabolism or elimination - of statin. Statins are a class of drugs used to lower cholesterol. They act as inhibitors of HMG-CoA reductase, the enzyme that catalyzes an early rate-limiting step in cholesterol biosynthesis. Genetic variations can result in changes in the availability of the drug.

Genes annotated directly (11):
- ABCB1 (ATP binding cassette subfamily B member 1): ISO PMID:17353665
- ABCB11 (ATP binding cassette subfamily B member 11): ISO PMID:15901796
- ABCC2 (ATP binding cassette subfamily C member 2): ISO PMID:17353665
- ABCG2 (ATP binding cassette subfamily G member 2 (JR blood group)): ISO PMID:17353665
- CYP2C8 (cytochrome P450 family 2 subfamily C member 8): ISO PMID:17353665
- CYP2C9 (cytochrome P450 family 2 subfamily C member 9): ISO PMID:17353665
- CYP2D6 (cytochrome P450 family 2 subfamily D member 6): ISO PMID:17353665
- CYP3A4 (cytochrome P450 family 3 subfamily A member 4): ISO PMID:17353665
- SLCO1B1 (solute carrier organic anion transporter family member 1B1): ISO PMID:17353665
- SLCO1B3 (solute carrier organic anion transporter family member 1B3): ISO PMID:17353665
- SLCO2B1 (solute carrier organic anion transporter family member 2B1): ISO PMID:17353665

Identifier: PW:0000729
Parent terms: is a statin drug pathway
